Siroheme biosynthesis in Streptomyces chattanoogensis

Class: Porphyrin-containing compound metabolism. Proteins placed by automatic annotation (unreviewed entries).

Sub-pathway: sirohydrochlorin from precorrin-2
Step 1 of 1: precorrin-2 dehydrogenase (EC 1.3.1.76). Genes: ADL29_08640 (A0A0N1JY97)
  precorrin-2 + NAD(+) = sirohydrochlorin + NADH + 2 H(+) [RHEA:15613]
